Organism: Cohnella nanjingensis. Proteins placed by automatic annotation (unreviewed entries).

Sub-pathway: 2-dehydro-3-deoxy-D-gluconate from pectin
Step 4 of 5: 5-dehydro-4-deoxy-D-glucuronate isomerase (EC 5.3.1.17). Genes: kduI (H7C19_17685, A0A7X0RS23)
  5-dehydro-4-deoxy-D-glucuronate = 3-deoxy-D-glycero-2,5-hexodiulosonate [RHEA:23896]

Pathway: pectin degradation (glycan metabolism) in Cohnella nanjingensis.
